Protoheme biosynthesis in Taphrina deformans PYCC 5710

Class: Porphyrin-containing compound metabolism. Proteins placed by automatic annotation (unreviewed entries).

Sub-pathway: protoheme from protoporphyrin-IX
Step 1 of 1: protoporphyrin ferrochelatase (EC 4.98.1.1). Genes: TAPDE_000408 (R4X6K2)
  heme b + 2 H(+) = protoporphyrin IX + Fe(2+) [RHEA:22584]
